Methionine biosynthesis in Paraurantiacibacter namhicola JCM 16345

Genome GCF_001687545.1 (Alphaproteobacteria); 6 of 10 orthologous groups present.

- ThrA, Homoserine dehydrogenase (COG0460; EC 1.1.1.3): A6F65_RS01495 (WP_067785096.1, 435 aa)
  (1) L-homoserine + NAD(+) = L-aspartate 4-semialdehyde + NADH + H(+). (2) L-homoserine + NADP(+) = L-aspartate 4-semialdehyde + NADPH + H(+)
- MetC, Cystathionine gamma-synthase (COG0626; EC 2.5.1.48): A6F65_RS04905 (WP_067786461.1, 442 aa), A6F65_RS06315 (WP_067786934.1, 406 aa), A6F65_RS11000 (WP_083989482.1, 416 aa)
  O-succinyl-L-homoserine + L-cysteine = L,L-cystathionine + succinate + H(+)
- MET2, Homoserine O-acetyltransferase (COG2021; EC 2.3.1.31): A6F65_RS03705 (WP_067786107.1, 364 aa)
  L-homoserine + acetyl-CoA = O-acetyl-L-homoserine + CoA
- MetH1, Methionine synthase I (cobalamin-dependent), methyltransferase domain (COG0646; EC 2.1.1.13): A6F65_RS10110 (WP_067788366.1, 348 aa)
  (6S)-5-methyl-5,6,7,8-tetrahydrofolate + L-homocysteine = (6S)-5,6,7,8-tetrahydrofolate + L-methionine
- MetH2, Methionine synthase I, cobalamin-binding domain (COG1410; EC 2.1.1.13): A6F65_RS00630 (WP_067784637.1, 301 aa), A6F65_RS10115 (WP_067788369.1, 875 aa)
  (6S)-5-methyl-5,6,7,8-tetrahydrofolate + L-homocysteine = (6S)-5,6,7,8-tetrahydrofolate + L-methionine
- MetK, S-adenosylmethionine synthetase (COG0192; EC 2.5.1.6): A6F65_RS01065 (WP_067784847.1, 403 aa)
  L-methionine + ATP + H2O = S-adenosyl-L-methionine + phosphate + diphosphate
Not found in this genome: MetA (COG1897), MET17 (COG2873), MetE (COG0620), MetK2 (COG1812)
